# Pentose phosphate pathway - Bos taurus (cow)
KEGG pathway bta00030
Organism: Bos taurus (cow) (Eukaryotes > Animals > Mammals > Artiodactyla)
Projected from a reference pathway through KEGG orthologs, so not all of it need apply to this organism.
Class: Metabolism > Carbohydrate metabolism

The pentose phosphate pathway is a process of glucose turnover that produces NADPH as reducing equivalents and pentoses as essential parts of nucleotides. There are two different phases in the pathway. One is irreversible oxidative phase in which glucose-6P is converted to ribulose-5P by oxidative decarboxylation, and NADPH is generated. The other is reversible non-oxidative phase in which phosphorylated sugars are interconverted to generate xylulose-5P, ribulose-5P, and ribose-5P. Phosphoribosyl pyrophosphate (PRPP) formed from ribose-5P is an activated compound used in the biosynthesis of histidine and purine/pyrimidine nucleotides. This pathway map also shows the Entner-Doudoroff pathway where 6-P-gluconate is dehydrated and then cleaved into pyruvate and glyceraldehyde-3P.

Pentose phosphate pathway (Pentose phosphate cycle) (module M00004, complete in this genome):
Step 1: beta-D-Glucose 6-phosphate => D-Glucono-1,5-lactone 6-phosphate. beta-D-Glucose 6-phosphate + NADP+ <=> D-Glucono-1,5-lactone 6-phosphate + NADPH + H+ (R02736, EC 1.1.1.363, 1.1.1.49). Catalysed by glucose-6-phosphate 1-dehydrogenase: G6PD (281179). Alternatively: beta-D-Glucose 6-phosphate + NAD+ <=> D-Glucono-1,5-lactone 6-phosphate + NADH + H+ (R10907, EC 1.1.1.363). Catalysed by glucose-6-phosphate 1-dehydrogenase: G6PD.
Step 2: D-Glucono-1,5-lactone 6-phosphate => 6-Phospho-D-gluconate. D-Glucono-1,5-lactone 6-phosphate + H2O <=> 6-Phospho-D-gluconate (R02035, EC 3.1.1.31). Catalysed by 6-phosphogluconolactonase: PGLS (616120).
Step 3: 6-Phospho-D-gluconate => D-Ribulose 5-phosphate. 6-Phospho-D-gluconate + NADP+ <=> D-Ribulose 5-phosphate + CO2 + NADPH + H+ (R01528, EC 1.1.1.44). Catalysed by 6-phosphogluconate dehydrogenase: PGD (514939). Alternatively: 6-Phospho-D-gluconate + NAD+ <=> D-Ribulose 5-phosphate + CO2 + NADH + H+ (R10221, EC 1.1.1.343). Catalysed by 6-phosphogluconate dehydrogenase: PGD.
Step 4: D-Ribulose 5-phosphate <=> D-Xylulose 5-phosphate (R01529, EC 5.1.3.1). Catalysed by ribulose-phosphate 3-epimerase: RPE (533764).
Step 5: From the product of step 3: D-Ribulose 5-phosphate <=> D-Ribose 5-phosphate. D-Ribose 5-phosphate <=> D-Ribulose 5-phosphate (R01056, EC 5.3.1.6). Catalysed by ribose 5-phosphate isomerase A: RPIA (613376).
Step 6: D-Ribose 5-phosphate + D-Xylulose 5-phosphate <=> Sedoheptulose 7-phosphate + D-Glyceraldehyde 3-phosphate. Sedoheptulose 7-phosphate + D-Glyceraldehyde 3-phosphate <=> D-Ribose 5-phosphate + D-Xylulose 5-phosphate (R01641, EC 2.2.1.1). Catalysed by transketolase: TKT (445425), TKTL1 (507517), TKTL2 (509186).
Step 7: Sedoheptulose 7-phosphate + D-Glyceraldehyde 3-phosphate <=> D-Erythrose 4-phosphate + D-Fructose 6-phosphate (R08575, EC 2.2.1.2). Catalysed by transaldolase: TALDO1 (513453).
Step 8: D-Erythrose 4-phosphate + D-Xylulose 5-phosphate <=> D-Fructose 6-phosphate + D-Glyceraldehyde 3-phosphate. D-Fructose 6-phosphate + D-Glyceraldehyde 3-phosphate <=> D-Erythrose 4-phosphate + D-Xylulose 5-phosphate (R01067, EC 2.2.1.1). Catalysed by transketolase: TKT, TKTL1, TKTL2.
Step 9: D-Fructose 6-phosphate <=> alpha-D-Glucose 6-phosphate. alpha-D-Glucose 6-phosphate <=> D-Fructose 6-phosphate (R13199, EC 5.3.1.9). Catalysed by glucose-6-phosphate isomerase: GPI (280808).
Step 10: alpha-D-Glucose 6-phosphate <=> beta-D-Glucose 6-phosphate (R02739, EC 5.3.1.9). Catalysed by glucose-6-phosphate isomerase: GPI.

Further reactions:
D-Fructose 6-phosphate => D-Fructose 1,6-bisphosphate. ATP + D-Fructose 6-phosphate <=> ADP + D-Fructose 1,6-bisphosphate (R00756, EC 2.7.1.11). Catalysed by 6-phosphofructokinase 1: PFKM (506544), PFKP (507119), PFKL (508683).
D-Fructose 1,6-bisphosphate <=> D-Glyceraldehyde 3-phosphate. D-Fructose 1,6-bisphosphate <=> Glycerone phosphate + D-Glyceraldehyde 3-phosphate (R01068, EC 4.1.2.13). Catalysed by fructose-bisphosphate aldolase, class I: ALDOC (504584), ALDOA (509566), ALDOB (515263).
D-Ribose 5-phosphate <=> 5-Phospho-alpha-D-ribose 1-diphosphate. ATP + D-Ribose 5-phosphate <=> AMP + 5-Phospho-alpha-D-ribose 1-diphosphate (R01049, EC 2.7.6.1). Catalysed by ribose-phosphate pyrophosphokinase: PRPS1L1 (504248), PRPS2 (537688), PRPS1 (781227).
D-Fructose 1,6-bisphosphate => D-Fructose 6-phosphate. D-Fructose 1,6-bisphosphate + H2O <=> D-Fructose 6-phosphate + Orthophosphate (R00762, EC 3.1.3.11). Catalysed by fructose-1,6-bisphosphatase I: FBP1 (513483), FBP2 (514066).
alpha-D-Glucose 6-phosphate <=> beta-D-Fructose 6-phosphate (R02740, EC 5.3.1.9). Catalysed by glucose-6-phosphate isomerase: GPI.
D-Gluconic acid => 6-Phospho-D-gluconate. ATP + D-Gluconic acid <=> ADP + 6-Phospho-D-gluconate (R01737, EC 2.7.1.12). Catalysed by gluconokinase: IDNK (100297815).
D-Glycerate => 2-Phospho-D-glycerate. D-Glycerate + ATP <=> 2-Phospho-D-glycerate + ADP (R08572, EC 2.7.1.165). Catalysed by glycerate 2-kinase: GLYCTK (507949).
D-Glucono-1,5-lactone => D-Gluconic acid. D-Glucono-1,5-lactone + H2O <=> D-Gluconic acid (R01519, EC 3.1.1.17). Catalysed by gluconolactonase: RGN (280910).
D-Ribose <=> D-Ribose 5-phosphate. ATP + D-Ribose <=> ADP + D-Ribose 5-phosphate (R01051, EC 2.7.1.15). Catalysed by ribokinase: RBKS (513276).
alpha-D-Ribose 1-phosphate <=> D-Ribose 5-phosphate (R01057, EC 5.4.2.2, 5.4.2.7). Catalysed by phosphoglucomutase: PGM1 (534402); phosphoglucomutase / phosphopentomutase: PGM2 (506980).
Sedoheptulose => Sedoheptulose 7-phosphate. ATP + Sedoheptulose <=> ADP + Sedoheptulose 7-phosphate (R01844, EC 2.7.1.14). Catalysed by sedoheptulokinase: SHPK (511999).
2-Deoxy-D-ribose 1-phosphate <=> 2-Deoxy-D-ribose 5-phosphate (R02749, EC 5.4.2.7). Catalysed by phosphoglucomutase / phosphopentomutase: PGM2.
2-Deoxy-D-ribose 5-phosphate <=> D-Glyceraldehyde 3-phosphate. 2-Deoxy-D-ribose 5-phosphate <=> D-Glyceraldehyde 3-phosphate + Acetaldehyde (R01066, EC 4.1.2.4). Catalysed by deoxyribose-phosphate aldolase: DERA (534558).
Deoxyribose <=> 2-Deoxy-D-ribose 5-phosphate. 2-Deoxy-D-ribose 5-phosphate + ADP <=> Deoxyribose + ATP (R02750, EC 2.7.1.15). Catalysed by ribokinase: RBKS.

Compounds on the reference map, across all species:
Pyruvate; D-Glucose; D-Fructose 6-phosphate; D-Ribose 5-phosphate; D-Glyceraldehyde 3-phosphate; 5-Phospho-alpha-D-ribose 1-diphosphate; D-Ribose; 3-Phospho-D-glycerate; D-Glucono-1,5-lactone; D-Ribulose 5-phosphate; 2-Dehydro-3-deoxy-D-gluconate; beta-D-Glucose; D-Xylulose 5-phosphate; D-Gluconic acid; D-Glycerate; D-Erythrose 4-phosphate; 6-Phospho-D-gluconate; D-Fructose 1,6-bisphosphate; D-Glyceraldehyde; alpha-D-Ribose 1-phosphate; 2-Phospho-D-glycerate; alpha-D-Glucose 6-phosphate; 2-Deoxy-D-ribose 1-phosphate; 2-Deoxy-D-ribose 5-phosphate; D-Ribose 1,5-bisphosphate; beta-D-Glucose 6-phosphate; D-Ribulose 1,5-bisphosphate; 6-Phospho-2-dehydro-D-gluconate; D-Glucono-1,5-lactone 6-phosphate; Deoxyribose; Sedoheptulose; 2-Amino-2-deoxy-D-gluconate; 2-Dehydro-3-deoxy-6-phospho-D-gluconate; Sedoheptulose 7-phosphate; D-arabino-Hex-3-ulose 6-phosphate; 2-Keto-D-gluconic acid; D-Glucosaminate-6-phosphate

Modules complete in this genome:
Pentose phosphate pathway (Pentose phosphate cycle) (M00004)
PRPP biosynthesis, ribose-5P => PRPP (M00005)
Pentose phosphate pathway, oxidative phase, glucose-6P => ribulose-5P (M00006)
Pentose phosphate pathway, non-oxidative phase, fructose-6P => ribose-5P (M00007)

Related pathways:
Glycolysis / Gluconeogenesis; Pentose and glucuronate interconversions; Galactose metabolism; Purine metabolism; Pyrimidine metabolism; Histidine metabolism; Glyoxylate and dicarboxylate metabolism; Vitamin B6 metabolism

References:
Nishizuka Y (ed). [Metabolic Maps] (In Japanese) Tokyo Kagaku Dojin (1980)
Nishizuka Y et al. [Cellular Functions and Metabolic Maps] (In Japanese) Tokyo Kagaku Dojin (1997)
Michal G. Biochemical Pathways Wiley (1999)
Hove-Jensen B et al. Escherichia coli phnN, encoding ribose 1,5-bisphosphokinase activity (phosphoribosyl diphosphate forming): dual role in phosphonate degradation and NAD biosynthesis pathways. J Bacteriol 185:2793-801 (2003) doi:10.1128/JB.185.9.2793-2801.2003
Orita I et al. The ribulose monophosphate pathway substitutes for the missing pentose phosphate pathway in the archaeon Thermococcus kodakaraensis. J Bacteriol 188:4698-704 (2006) doi:10.1128/JB.00492-06
Kato N et al. The physiological role of the ribulose monophosphate pathway in bacteria and archaea. Biosci Biotechnol Biochem 70:10-21 (2006) doi:10.1271/bbb.70.10
Kouril T et al. Unraveling the function of the two Entner-Doudoroff branches in the thermoacidophilic Crenarchaeon Sulfolobus solfataricus P2. FEBS J 280:1126-38 (2013) doi:10.1111/febs.12106
Reher M and Schonheit P. Glyceraldehyde dehydrogenases from the thermoacidophilic euryarchaeota Picrophilus torridus and Thermoplasma acidophilum, key enzymes of the non-phosphorylative Entner-Doudoroff pathway, constitute a novel enzyme family within the aldehyde dehydrogenase superfamily. FEBS Lett 580:1198-204 (2006) doi:10.1016/j.febslet.2006.01.029
Reher M et al. The nonphosphorylative Entner-Doudoroff pathway in the thermoacidophilic euryarchaeon Picrophilus torridus involves a novel 2-keto-3-deoxygluconate- specific aldolase. J Bacteriol 192:964-74 (2010) doi:10.1128/JB.01281-09
